A KEGG organism pathway
Organism: Chenggangzhangella methanolivorans (Prokaryotes > Bacteria > Alphaproteobacteria > Chenggangzhangella)
Derived from the reference map by orthology, which does not show that the pathway is active here.
Only part of this genome's gene assignments is listed here.

Genes:
ruvC (K6K41_07865): crossover junction endodeoxyribonuclease RuvC [K01159; EC 3.1.21.10]
K6K41_23895: replicative DNA helicase [K02314; EC 5.6.2.3]
dnaE (K6K41_24845): DNA polymerase III subunit alpha [K02337; EC 2.7.7.7]
dnaN (K6K41_13475): DNA polymerase III subunit beta [K02338; EC 2.7.7.7]
K6K41_24040: DNA polymerase III subunit chi [K02339; EC 2.7.7.7]
holA (K6K41_13840): DNA polymerase III subunit delta [K02340; EC 2.7.7.7]
K6K41_26685: DNA polymerase III subunit delta' [K02341; EC 2.7.7.7]
K6K41_22730: 3'-5' exonuclease [K02342; EC 2.7.7.7]
K6K41_02855: AAA family ATPase [K03546]
K6K41_02850: exonuclease SbcCD subunit D [K03547]
ruvA (K6K41_07860): Holliday junction branch migration protein RuvA [K03550]
ruvB (K6K41_07855): Holliday junction branch migration DNA helicase RuvB [K03551; EC 5.6.2.4]
recA (K6K41_04955): recombinase RecA [K03553]
K6K41_26985: ATP-dependent RecD-like DNA helicase [K03581; EC 3.1.11.5]
recO (K6K41_26325): DNA repair protein RecO [K03584]
recF (K6K41_13470): DNA replication/repair protein RecF [K03629]
recN (K6K41_04175): DNA repair protein RecN [K03631]
recQ (K6K41_07840): DNA helicase RecQ [K03654; EC 5.6.2.4]
recG (K6K41_00005): ATP-dependent DNA helicase RecG [K03655; EC 5.6.2.4]
K6K41_18665: ATP-dependent helicase [K03657; EC 5.6.2.4]
recR (K6K41_16165): recombination mediator RecR [K06187]
addB (K6K41_06705): double-strand break repair protein AddB [K16899; EC 5.6.2.4, 3.1.-.-]

Name of this pathway: Homologous recombination - Chenggangzhangella methanolivorans
KEGG pathway cmet03440
Class: Genetic Information Processing > Replication and repair
